L-proline degradation into L-glutamate in Streptomyces olivoverticillatus

Class: Amino-acid degradation. Proteins placed by automatic annotation (unreviewed entries).

Sub-pathway: L-glutamate from L-proline
Step 1 of 2: proline dehydrogenase (EC 1.5.5.2). Genes: FHS39_000124 (A0A7W7PII1)
  L-proline + a quinone = (S)-1-pyrroline-5-carboxylate + a quinol + H(+) [RHEA:23784]
Step 2 of 2: L-glutamate gamma-semialdehyde dehydrogenase (EC 1.2.1.88). Genes: FHS39_000123 (A0A7W7PJ78)
  L-glutamate 5-semialdehyde + NAD(+) + H2O = L-glutamate + NADH + 2 H(+) [RHEA:30235]
